Pathway: RNA degradation - Roseovarius mucosus
KEGG pathway rmm03018
Organism: Roseovarius mucosus (Prokaryotes > Bacteria > Alphaproteobacteria > Roseovarius)
The steps and any description are KEGG's general ones. This genome's genes are matched to them by orthology.
Only part of this genome's gene assignments is listed here.
Class: Genetic Information Processing > Folding, sorting and degradation

The correct processing, quality control and turnover of cellular RNA molecules are critical to many aspects in the expression of genetic information. In eukaryotes, two major pathways of mRNA decay exist and both pathways are initiated by poly(A) shortening of the mRNA. In the 5' to 3' pathway, this is followed by decapping which then permits the 5' to 3' exonucleolytic degradation of transcripts. In the 3' to 5' pathway, the exosome, a large multisubunit complex, plays a key role. The exosome exists in archaeal cells, too. In bacteria, endoribonuclease E, a key enzyme involved in RNA decay and processing, organizes a protein complex called degradosome. RNase E or R interacts with the phosphate-dependent exoribonuclease polynucleotide phosphorylase, DEAD-box helicases, and additional factors in the RNA-degrading complex.

Genes
- ppk (ROSMUCSMR3_01056): polyphosphate kinase [K00937; EC 2.7.4.1]
- pnp (ROSMUCSMR3_02007): polyribonucleotide nucleotidyltransferase [K00962; EC 2.7.7.8]
- cca (ROSMUCSMR3_02089): poly(A) polymerase [K00970; EC 2.7.7.19]
- eno (ROSMUCSMR3_00778): enolase 1/2/3 [K01689; EC 4.2.1.11]
- fliI (ROSMUCSMR3_02066): transcription termination factor Rho [K03628]
- recQ (ROSMUCSMR3_01841): ATP-dependent DNA helicase RecQ [K03654; EC 5.6.2.4]
- hfq (ROSMUCSMR3_00506): host factor-I protein [K03666]
- dnaK (ROSMUCSMR3_01872): molecular chaperone DnaK [K04043]
- groL (ROSMUCSMR3_01436): chaperonin GroEL [K04077; EC 5.6.1.7]
- deaD (ROSMUCSMR3_03775): ATP-dependent RNA helicase DeaD [K05592; EC 5.6.2.7]
- rne (ROSMUCSMR3_00060): ribonuclease E [K08300; EC 3.1.26.12]
- rppH (ROSMUCSMR3_02971): putative (di)nucleoside polyphosphate hydrolase [K08311; EC 3.6.1.-]
- rhlE (ROSMUCSMR3_00698): ATP-dependent RNA helicase RhlE [K11927; EC 5.6.2.7]
- rnr (ROSMUCSMR3_02603): ribonuclease R [K12573; EC 3.1.13.1]
- rnjA (ROSMUCSMR3_00510): ribonuclease J [K12574; EC 3.1.-.-]
